One subsystem of EMBL GEMs Rickettsia akari str Hartford, a genome-scale metabolic model of Rickettsia akari str Hartford: 5 reactions and 1 gene.
The model file names no subsystems; reactions are grouped by the subsystem or pathway that their identifiers have in BiGG, VMH, KEGG or MetaCyc, so a group may be only a fragment of its pathway.

reaction | equation | compartment | EC | gene rule | PMID
Palmitoyl CoA desaturase  n C160CoA   n C161CoA | H+ + Nicotinamide adenine dinucleotide phosphate - reduced + O2 + Palmitoyl-CoA (n-C16:0CoA) => 2 H2O + Hexadecenoyl-CoA (n-C16:1CoA) + Nicotinamide adenine dinucleotide phosphate | cytosol | 1.14.19.1 | WP_012013345.1 | -
Stearoyl CoA desaturase  n C180CoA   n C181CoA | H+ + Nicotinamide adenine dinucleotide phosphate - reduced + O2 + Stearoyl-CoA (n-C18:0CoA) => 2 H2O + Nicotinamide adenine dinucleotide phosphate + Octadecenoyl-CoA (n-C18:1CoA) | cytosol | 1.14.19.1 | WP_012013345.1 | -
FAO10 | ATP + 9 Coenzyme A + 7 Flavin adenine dinucleotide oxidized + 8 H2O + 8 Nicotinamide adenine dinucleotide + Octadecenoate (n-C18:1) => 9 Acetyl-CoA + AMP + 7 Flavin adenine dinucleotide reduced + 8 H+ + 8 Nicotinamide adenine dinucleotide - reduced + Diphosphate | cytosol | - | - | -
PLIPA1E160 | H2O + Phosphatidylethanolamine (dihexadecanoyl, n-C16:0) => 2-Acyl-sn-glycero-3-phosphoethanolamine (n-C16:0) + H+ + Hexadecanoate (n-C16:0) | cytosol | 3.1.1.32 | - | -
PLIPA1E180 | H2O + Phosphatidylethanolamine (dioctadecanoyl, n-C18:0) => 2-Acyl-sn-glycero-3-phosphoethanolamine (n-C18:0) + H+ + Octadecanoate (n-C18:0) | cytosol | 3.1.1.32 | - | -

Subsystem: Fatty Acid Metabolism